Organism: Homo sapiens

Predicted complexes listed under this subunit:
- PLAAT3, OCLN, [this subunit] [hu.MAP3]
- PLAAT3, OCLN, TMEM182, [this subunit] [hu.MAP3]

Subunit: HBEGF